One subsystem of Gut microbiome atlas model msp_0919, a genome-scale metabolic model of unclassified Sutterella (metagenomic species pangenome msp_0919): 38 reactions.
The model file names no subsystems; reactions are grouped by the subsystem or pathway that their identifiers have in BiGG, VMH, KEGG or MetaCyc, so a group may be only a fragment of its pathway.

- ATP + 2'-Deoxy-5-hydroxymethylcytidine-5'-diphosphate <=> ADP + 2'-Deoxy-5-hydroxymethylcytidine-5'-triphosphate in the cytosol. rxn00107 (EC 2.7.4.6), no gene assigned.
- ATP + UDP <=> ADP + UTP in the cytosol. ATP:nucleoside-diphosphate phosphatransferase (EC 2.7.4.6), no gene assigned.
- ATP + NH3 + UTP <=> ADP + Phosphate + CTP + 2 H+ in the cytosol. UTP:ammonia ligase(ADP-forming) (EC 6.3.4.2), no gene assigned.
- H2O + CTP + H+ => NH3 + UTP in the cytosol. CTP aminohydrolase (EC 3.5.4.13), no gene assigned.
- H2O + ATP + L-Glutamine + UTP => ADP + Phosphate + L-Glutamate + CTP + 2 H+ in the cytosol. UTP:ammonia ligase(ADP-forming) (EC 6.3.4.2), no gene assigned.
- ATP + CDP <=> ADP + CTP in the cytosol. ATP:nucleoside-diphosphate phosphatransferase (EC 2.7.4.6), no gene assigned.
- UTP + trdrd => H2O + dUTP + trdox in the cytosol. Ribonucleotide reductase: UTP (EC 1.17.4.2), no gene assigned.
- H2O + dUTP => PPi + dUMP in the cytosol. dUTP nucleotidohydrolase (EC 3.6.1.19, 3.6.1.23), no gene assigned.
- ATP + dUMP <=> ADP + dUDP in the cytosol. ATP:dTMP phosphotransferase (EC 2.7.4.4, 2.7.4.9), no gene assigned.
- ATP + dUDP <=> ADP + dUTP in the cytosol. ATP:nucleoside-diphosphate phosphatransferase (EC 2.7.4.6), no gene assigned.
- H2O + dUMP => Phosphate + H+ + Deoxyuridine in the cytosol. 5'-nucleotidase (dUMP) (EC 3.1.3.5, 3.1.3.5), no gene assigned.
- ATP + Deoxyuridine => ADP + dUMP in the cytosol. ATP:deoxyuridine 5'-phosphotransferase (EC 2.7.1.21), no gene assigned.
- Phosphate + H+ + Deoxyuridine <=> Uracil + deoxyribose-1-phosphate in the cytosol. deoxyuridine:orthophosphate 2-deoxy-D-ribosyltransferase (EC 2.4.2.1, 2.4.2.4, 2.4.2.23, 2.4.2.2), no gene assigned.
- Uracil + PRPP => PPi + UMP in the cytosol. UMP:pyrophosphate phosphoribosyltransferase (EC 2.4.2.9), no gene assigned.
- ATP + UMP <=> ADP + UDP in the cytosol. ATP:nucleoside-phosphate phosphotransferase (EC 2.7.4.4, 2.7.4.14, 2.7.4.22, 2.7.4.-), no gene assigned.
- H2O + UMP => Phosphate + H+ + Uridine in the cytosol. Uridine 5'-monophosphate phosphohydrolase (EC 3.1.3.5, 3.1.3.5), no gene assigned.
- H+ + Orotidylic acid <=> CO2 + UMP in the cytosol. Orotidine-5'-phosphate carboxy-lyase (EC 4.1.1.23), no gene assigned.
- H2O + CMP => Phosphate + H+ + Cytidine in the cytosol. Cytidine-5'-monophosphate phosphohydrolase (EC 3.1.3.5, 3.1.3.5), no gene assigned.
- H2O + H+ + Cytidine => NH3 + Uridine in the cytosol. Cytidine aminohydrolase (EC 3.5.4.5), no gene assigned.
- H2O + 2 ATP + L-Glutamine + H2CO3 => 2 ADP + Phosphate + L-Glutamate + H+ + Carbamoylphosphate in the cytosol. Carbon-dioxide:L-glutamine amido-ligase (ADP-forming, (EC 6.3.5.5), no gene assigned.
- L-Aspartate + Carbamoylphosphate => Phosphate + 2 H+ + N-Carbamoyl-L-aspartate in the cytosol. Carbamoyl-phosphate:L-aspartate carbamoyltransferase (EC 2.1.3.2), no gene assigned.
- H2O + S-Dihydroorotate <=> H+ + N-Carbamoyl-L-aspartate in the cytosol. (S)-Dihydroorotate amidohydrolase (EC 3.5.2.3), no gene assigned.
- H2O + H+ + Cytosine => NH3 + Uracil in the cytosol. Cytosine aminohydrolase (EC 3.5.4.1), no gene assigned.
- H2O + H+ + 5-Methylcytosine => NH3 + Thymine in the cytosol. 5-Methylcytosine aminohydrolase (EC 3.5.4.1), no gene assigned.
- ATP + dTMP <=> ADP + dTDP in the cytosol. ATP:dTMP phosphotransferase (EC 2.7.4.12, 2.7.4.9), no gene assigned.
- H2O + Hydrouracil => H+ + 3-Ureidopropanoate in the cytosol. 5,6-Dihydrouracil amidohydrolase (EC 3.5.2.2), no gene assigned.
- H2O + 2 H+ + 3-Ureidopropanoate => CO2 + NH3 + beta-Alanine in the cytosol. N-Carbamoyl-beta-alanine amidohydrolase (EC 3.5.1.6), no gene assigned.
- H2O + H+ + Deoxycytidine => NH3 + Deoxyuridine in the cytosol. Deoxycytidine aminohydrolase (EC 3.5.4.14, 3.5.4.5), no gene assigned.
- H2O + Dihydrothymine => H+ + 3-Ureidoisobutyrate in the cytosol. 5,6-Dihydrothymine amidohydrolase (EC 3.5.2.2), no gene assigned.
- H2O + 2 H+ + 3-Ureidoisobutyrate => CO2 + NH3 + 3-Aminoisobutanoate in the cytosol. 3-Ureidoisobutyrate amidohydrolase (EC 3.5.1.6), no gene assigned.
- H2O + 2',3'-Cyclic UMP => 3'-UMP in the cytosol. 2',3'-Cyclic UMP 3'-nucleotidohydrolase (EC 3.1.4.16), no gene assigned.
- H2O + 3'-UMP => Phosphate + H+ + Uridine in the cytosol. Uridine 3'-monophosphate phosphohydrolase (EC 3.1.3.6), no gene assigned.
- H2O + 2',3'-Cyclic CMP => 3'-CMP in the cytosol. 2',3'-Cyclic CMP 3'-nucleotidohydrolase (EC 3.1.4.16), no gene assigned.
- H2O + 3'-CMP => Phosphate + H+ + Cytidine in the cytosol. Cytidine 3'-phosphate phosphohydrolase (EC 3.1.3.6), no gene assigned.
- NADP + trdrd => NADPH + H+ + trdox in the cytosol. TRDR (EC 1.6.4.5, 1.8.1.9), no gene assigned.
- UDP + trdrd => H2O + dUDP + trdox in the cytosol. 2'-Deoxyuridine 5'-diphosphate:oxidized-thioredoxin (EC 1.17.4.1), no gene assigned.
- S-Dihydroorotate + Chinone => Orotate + Quinol in the cytosol. (S)-dihydroorotate:quinone oxidoreductase (EC 1.3.5.2), no gene assigned.
- PRPP + Orotate => PPi + Orotidylic acid in the cytosol. Orotidine-5'-phosphate:pyrophosphate phosphoribosyltransferase (EC 2.4.2.10), no gene assigned.

Subsystem: Pyrimidine metabolism